L-histidine degradation into L-glutamate in Necator americanus

Class: Amino-acid degradation. Proteins placed by automatic annotation (unreviewed entries).

Sub-pathway: N-formimidoyl-L-glutamate from L-histidine
Step 3 of 3: imidazolonepropionase (EC 3.5.2.7). Genes: NECAME_11987 (W2T423)
  4-imidazolone-5-propanoate + H2O = N-formimidoyl-L-glutamate [RHEA:23660]

Not placed at a step:
Other members. Genes: NECAME_10244 (W2T9N6)
